Cell cycle organisation > mitosis and meiosis > metaphase to anaphase transition > Anaphase-Promoting Complex/Cyclosome (APC/C)-dependent ubiquitination > activator protein (FZR)
Malus domestica, MapMan bin assignment (PLAZA 5.0)

Identifier: 13.3.3.1.3
Parent bin: Cell cycle organisation > mitosis and meiosis > metaphase to anaphase transition > Anaphase-Promoting Complex/Cyclosome (APC/C)-dependent ubiquitination

Genes assigned to this bin (4):
- MD00G1131600
- MD01G1136000
- MD04G1070400
- MD07G1200700
